A KEGG organism pathway
Organism: Yersinia frederiksenii (Prokaryotes > Bacteria > Enterobacteria > Yersinia)
Derived from the reference map by orthology, which does not show that the pathway is active here.

Reaction sequence 1:
(1) Acetyl-CoA + Oxaloacetate <=> Citrate. Citrate + CoA <=> Acetyl-CoA + H2O + Oxaloacetate (R00351, EC 2.3.3.1). Catalysed by citrate synthase: gltA (AW19_510).
(2) Citrate <=> Isocitrate. Citrate <=> cis-Aconitate + H2O (R01325, EC 4.2.1.3). Catalysed by aconitate hydratase 2 / 2-methylisocitrate dehydratase: acnB (AW19_4040); aconitate hydratase A / 2-methylisocitrate dehydratase: acnA (AW19_1169). Then: Isocitrate <=> cis-Aconitate + H2O (R01900, EC 4.2.1.3). Catalysed by aconitate hydratase 2 / 2-methylisocitrate dehydratase: acnB; aconitate hydratase A / 2-methylisocitrate dehydratase: acnA. Alternatively: Citrate <=> Isocitrate (R01324, EC 4.2.1.3). Catalysed by aconitate hydratase 2 / 2-methylisocitrate dehydratase: acnB; aconitate hydratase A / 2-methylisocitrate dehydratase: acnA.
(3) Isocitrate => 2-Oxoglutarate. Isocitrate + NADP+ <=> Oxalosuccinate + NADPH + H+ (R01899, EC 1.1.1.42). Catalysed by isocitrate dehydrogenase: icd (AW19_1544). Then: Oxalosuccinate <=> 2-Oxoglutarate + CO2 (R00268, EC 1.1.1.42). Catalysed by isocitrate dehydrogenase: icd. Alternatively: Isocitrate + NADP+ <=> 2-Oxoglutarate + CO2 + NADPH + H+ (R00267, EC 1.1.1.42). Catalysed by isocitrate dehydrogenase: icd.
(4) 2-Oxoglutarate + Enzyme N6-(lipoyl)lysine => [Dihydrolipoyllysine-residue succinyltransferase] S-succinyldihydrolipoyllysine. 2-Oxoglutarate + Thiamin diphosphate <=> 3-Carboxy-1-hydroxypropyl-ThPP + CO2 (R00621, EC 1.2.4.2). Catalysed by 2-oxoglutarate dehydrogenase E1 component: sucA (AW19_515). Then: 3-Carboxy-1-hydroxypropyl-ThPP + Enzyme N6-(lipoyl)lysine <=> [Dihydrolipoyllysine-residue succinyltransferase] S-succinyldihydrolipoyllysine + Thiamin diphosphate (R03316, EC 1.2.4.2). Catalysed by 2-oxoglutarate dehydrogenase E1 component: sucA. Alternatively: 2-Oxoglutarate + Enzyme N6-(lipoyl)lysine <=> [Dihydrolipoyllysine-residue succinyltransferase] S-succinyldihydrolipoyllysine + CO2 (R01700, EC 1.2.4.2). Catalysed by 2-oxoglutarate dehydrogenase E1 component: sucA.
(5) [Dihydrolipoyllysine-residue succinyltransferase] S-succinyldihydrolipoyllysine <=> Succinyl-CoA + Enzyme N6-(dihydrolipoyl)lysine. Succinyl-CoA + Enzyme N6-(dihydrolipoyl)lysine <=> CoA + [Dihydrolipoyllysine-residue succinyltransferase] S-succinyldihydrolipoyllysine (R02570, EC 2.3.1.61). Catalysed by 2-oxoglutarate dehydrogenase E2 component (dihydrolipoamide succinyltransferase): sucB (AW19_516).
(6) Enzyme N6-(dihydrolipoyl)lysine <=> Enzyme N6-(lipoyl)lysine. Enzyme N6-(dihydrolipoyl)lysine + NAD+ <=> Enzyme N6-(lipoyl)lysine + NADH + H+ (R07618, EC 1.8.1.4). Catalysed by dihydrolipoyl dehydrogenase: AW19_3080, lpdA (AW19_4036).
(7) Succinyl-CoA <=> Succinate. ATP + Succinate + CoA <=> ADP + Orthophosphate + Succinyl-CoA (R00405, EC 6.2.1.5). Catalysed by succinyl-CoA synthetase alpha subunit: sucD (AW19_518); succinyl-CoA synthetase beta subunit: sucC (AW19_517).
(8) Succinate <=> Fumarate. Quinone + Succinate <=> Hydroquinone + Fumarate (R02164, EC 1.3.5.1). Catalysed by succinate dehydrogenase flavoprotein subunit: sdhA (AW19_513); succinate dehydrogenase iron-sulfur subunit: sdhB (AW19_514); succinate dehydrogenase cytochrome b subunit: sdhC (AW19_511); succinate dehydrogenase membrane anchor subunit: sdhD (AW19_512); succinate dehydrogenase flavoprotein subunit: frdA (AW19_3738); succinate dehydrogenase iron-sulfur subunit: frdB (AW19_3737); succinate dehydrogenase subunit C: frdC (AW19_3736); succinate dehydrogenase subunit D: frdD (AW19_3735).
(9) Fumarate <=> (S)-Malate. (S)-Malate <=> Fumarate + H2O (R01082, EC 4.2.1.2). Catalysed by fumarate hydratase, class I: fumA (AW19_26); fumarate hydratase, class II: fumC (AW19_1222).
(10) (S)-Malate <=> Oxaloacetate. (S)-Malate + NAD+ <=> Oxaloacetate + NADH + H+ (R00342, EC 1.1.1.37). Catalysed by malate dehydrogenase: mdh (AW19_3790).

Reaction sequence 2:
(1) Pyruvate + Thiamin diphosphate => 2-(alpha-Hydroxyethyl)thiamine diphosphate. Pyruvate + Thiamin diphosphate <=> 2-(alpha-Hydroxyethyl)thiamine diphosphate + CO2 (R00014, EC 1.2.4.1). Catalysed by pyruvate dehydrogenase E1 component: aceE (AW19_4034).
(2) 2-(alpha-Hydroxyethyl)thiamine diphosphate + Enzyme N6-(lipoyl)lysine <=> [Dihydrolipoyllysine-residue acetyltransferase] S-acetyldihydrolipoyllysine + Thiamin diphosphate (R03270, EC 1.2.4.1). Catalysed by pyruvate dehydrogenase E1 component: aceE.
(3) [Dihydrolipoyllysine-residue acetyltransferase] S-acetyldihydrolipoyllysine <=> Acetyl-CoA + Enzyme N6-(dihydrolipoyl)lysine. Acetyl-CoA + Enzyme N6-(dihydrolipoyl)lysine <=> CoA + [Dihydrolipoyllysine-residue acetyltransferase] S-acetyldihydrolipoyllysine (R02569, EC 2.3.1.12). Catalysed by pyruvate dehydrogenase E2 component (dihydrolipoyllysine-residue acetyltransferase): aceF (AW19_4035).
  Alternative to steps 1-3: Pyruvate => Acetyl-CoA. Pyruvate + CoA + NAD+ <=> Acetyl-CoA + CO2 + NADH + H+ (R00209, EC 1.2.1.104). Catalysed by pyruvate dehydrogenase E1 component: aceE; dihydrolipoyl dehydrogenase: AW19_3080, lpdA; pyruvate dehydrogenase E2 component (dihydrolipoyllysine-residue acetyltransferase): aceF. Alternatively: 2 Reduced ferredoxin + Acetyl-CoA + CO2 + 2 H+ <=> 2 Oxidized ferredoxin + Pyruvate + CoA (R01196, EC 1.2.7.1). Catalysed by pyruvate-ferredoxin/flavodoxin oxidoreductase: nifJ (AW19_1306). Alternatively: Pyruvate + CoA + Oxidized flavodoxin <=> Acetyl-CoA + CO2 + Reduced flavodoxin (R10866, EC 1.2.8.1). Catalysed by pyruvate-ferredoxin/flavodoxin oxidoreductase: nifJ.
(4) Enzyme N6-(dihydrolipoyl)lysine <=> Enzyme N6-(lipoyl)lysine. Reaction R07618 (AW19_3080, lpdA), as in step 6 of reaction sequence 1.

Further reactions:
  Oxaloacetate => Phosphoenolpyruvate. ATP + Oxaloacetate <=> ADP + Phosphoenolpyruvate + CO2 (R00341, EC 4.1.1.49). Catalysed by phosphoenolpyruvate carboxykinase (ATP): pckA (AW19_3472).

This pathway is Citrate cycle (TCA cycle) - Yersinia frederiksenii.
KEGG pathway yfr00020
Class: Metabolism > Carbohydrate metabolism

Modules complete in this genome:
  Citrate cycle, first carbon oxidation, oxaloacetate => 2-oxoglutarate (M00010)
  Citrate cycle, second carbon oxidation, 2-oxoglutarate => oxaloacetate (M00011)
  Gluconeogenesis, oxaloacetate => fructose-6P (M00003)
  Citrate cycle (TCA cycle, Krebs cycle) (M00009)
  Pyruvate oxidation, pyruvate => acetyl-CoA (M00307)
